Organism: Danio rerio

Ligands in cell-cell communication lists:
1. il13: listed by ConnectomeDB2025; inferred from the human pair; PMID 20223216
2. il4: listed by ConnectomeDB2025; inferred from the human pair; PMID 9130652

Receptor: il13ra2